AGORA2 Streptococcus sobrinus TCI 50: Galactose metabolism
Organism: Streptococcus sobrinus TCI 50
7 reactions and 9 genes.

1. 6-phospho-beta-galactosidase (6PGALSZ2i), EC 3.2.1.85
   H2O + Lactose 6-phosphate ⇌ 6-Phospho-D-galactose + beta D-glucose  (cytosol)
   Genes: K13_RS0100040

2. galactose-6-phosphate isomerase (GAL6PI), EC 5.3.1.26
   6-Phospho-D-galactose ⇌ D-Tagatose 6-phosphate  (cytosol)
   Genes: K13_RS0100010 or K13_RS0100015

3. Galactitol-1-phosphate dehydrogenase (GLTPD), EC 1.1.1.251
   Galactitol 1-phosphate + NAD+ ⇌ H+ + NADH + D-Tagatose 6-phosphate  (cytosol)
   Genes: K13_RS0108245

4. Galactose-1-Phosphate Uridylyltransferase (GALT), EC 2.7.7.10, 2.7.7.64
   D-galactopyranose 1-phosphate + H+ + UTP ⇌ Diphosphate + UDP-D-galactose(2-)  (cytosol)
   Genes: K13_RS0101280 or K13_RS01000000111675

5. UDPglucose 4-Epimerase (UDPG4E), EC 5.1.3.2
   UDPglucose ⇌ UDP-D-galactose(2-)  (cytosol)
   Genes: K13_RS0103830

6. UTP-Glucose-1-Phosphate Uridylyltransferase (GALU), EC 2.7.7.9
   D-Glucose 1-phosphate + H+ + UTP ⇌ Diphosphate + UDPglucose  (cytosol)
   Genes: K13_RS0102090

7. Tagatose-bisphosphate aldolase (TGBPA), EC 4.1.2.40
   D-Tagatose 1,6-biphosphate ⇌ Dihydroxyacetone phosphate + Glyceraldehyde 3-phosphate  (cytosol)
   Genes: K13_RS0100020